Phospholipid biosynthesis in Wujia chipingensis NSJ-4

Genome GCF_014337155.1 (Clostridia); 4 of 8 orthologous groups present.

- PlsC, 1-acyl-sn-glycerol-3-phosphate acyltransferase (COG0204; EC 2.3.1.51): H9Q76_RS00135 (WP_118374543.1, 241 aa), H9Q76_RS04140 (WP_249321710.1, 211 aa), H9Q76_RS13015 (WP_243100418.1, 244 aa), H9Q76_RS13085 (WP_117780388.1, 238 aa)
- Cls, Phosphatidylserine/phosphatidylglycerophosphate/cardiolipin synthase (COG1502; EC 2.7.8.8): H9Q76_RS01910 (WP_118546190.1, 540 aa), H9Q76_RS09065 (WP_118544814.1, 477 aa), H9Q76_RS09070 (WP_118544813.1, 519 aa), H9Q76_RS09435 (WP_249321004.1, 477 aa), H9Q76_RS09910 (WP_249321037.1, 519 aa)
- PgsA, Phosphatidylglycerophosphate synthase (COG0558; EC 2.7.8.5): H9Q76_RS06150 (WP_021985623.1, 179 aa)
- PgpB, Membrane-associated phospholipid phosphatase (COG0671; EC 3.1.3.27): H9Q76_RS09845 (WP_227573037.1, 173 aa)
Not found in this genome: PlsB (COG2937), CdsA (COG0575), Psd (COG0688), PgpA (COG1267)
